Organism: Collimonas arenae. Proteins placed by automatic annotation (unreviewed entries).

Sub-pathway: thiamine phosphate from 4-amino-2-methyl-5-diphosphomethylpyrimidine and 4-methyl-5-(2-phosphoethyl)-thiazole
Step 1 of 1: thiamine phosphate synthase (EC 2.5.1.3). Genes: thiE (LT85_0790, A0A0A1F833), thiE (CAter282_0682, A0A127PLD3)
  4-methyl-5-(2-phosphooxyethyl)-thiazole + 4-amino-2-methyl-5-(diphosphooxymethyl)pyrimidine + H(+) = thiamine phosphate + diphosphate [RHEA:22328]
  2-[(2R,5Z)-2-carboxy-4-methylthiazol-5(2H)-ylidene]ethyl phosphate + 4-amino-2-methyl-5-(diphosphooxymethyl)pyrimidine + 2 H(+) = thiamine phosphate + CO2 + diphosphate [RHEA:47844]
  2-(2-carboxy-4-methylthiazol-5-yl)ethyl phosphate + 4-amino-2-methyl-5-(diphosphooxymethyl)pyrimidine + 2 H(+) = thiamine phosphate + CO2 + diphosphate [RHEA:47848]

Sub-pathway: thiamine diphosphate from thiamine phosphate
Step 1 of 1: thiamine-phosphate kinase (EC 2.7.4.16). Genes: thiL (LT85_4235, A0A0A1FF63), thiL (CAter282_3734, A0A127QN18)
  thiamine phosphate + ATP = thiamine diphosphate + ADP [RHEA:15913]

Not placed at a step:
Member: phosphomethylpyrimidine synthase (EC 4.1.99.17). Genes: thiC (LT85_0786, A0A0A1F5Z1), thiC (CAter282_0678, A0A127QEM5)
  5-amino-1-(5-phospho-beta-D-ribosyl)imidazole + S-adenosyl-L-methionine = 4-amino-2-methyl-5-(phosphooxymethyl)pyrimidine + CO + 5'-deoxyadenosine + formate + L-methionine + 3 H(+) [RHEA:24840]
Member: thiazole synthase (EC 2.8.1.10). Genes: thiG (LT85_0788, A0A0A1F5F4), thiG (CAter282_0680, A0A127QEI5)
  [ThiS sulfur-carrier protein]-C-terminal-Gly-aminoethanethioate + 2-iminoacetate + 1-deoxy-D-xylulose 5-phosphate = [ThiS sulfur-carrier protein]-C-terminal Gly-Gly + 2-[(2R,5Z)-2-carboxy-4-methylthiazol-5(2H)-ylidene]ethyl phosphate + 2 H2O + H(+) [RHEA:26297]
Other members. Genes: thiD (LT85_0789, A0A0A1F8E9), thiD (LT85_0872, A0A0A1FAZ4), CAter282_0758 (A0A127PLN8), CAter282_0681 (A0A127QER5)

Pathway: thiamine diphosphate biosynthesis (cofactor biosynthesis) in Collimonas arenae.
